Guanine degradation in Aminobacter aganoensis

Class: Purine metabolism. Proteins placed by automatic annotation (unreviewed entries).

Sub-pathway: xanthine from guanine
Step 1 of 1: guanine deaminase (EC 3.5.4.3). Genes: GGR00_004674 (A0A7X0FBW4)
  guanine + H2O + H(+) = xanthine + NH4(+) [RHEA:14665]
